tetrahydrofolate biosynthesis II

Organism: Fragaria vesca subsp. Vesca
Source: Fvesca_vescaCyc enzyme list, placed on PMN pathways by enzyme name (computationally predicted pathway/genome database)

Reactions in order:
1. GTP + H2O => H+ + formate + 7,8-dihydroneopterin 3'-triphosphate (EC 3.5.4.16; GTP-CYCLOHYDRO-I-RXN)
   enzyme: GTP cyclohydrolase I, encoded by FvH4_2g18370
2. 7,8-dihydroneopterin 3'-triphosphate + H2O => H+ + 7,8-dihydroneopterin 3'-phosphate + diphosphate (EC 3.6.1.67; H2NEOPTERINP3PYROPHOSPHOHYDRO-RXN)
   no enzyme is linked to this step in the database
3. 7,8-dihydroneopterin 3'-phosphate + H2O => D-erythro-7,8-dihydroneopterin + phosphate (EC 3.6.1; DIHYDRONEOPTERIN-MONO-P-DEPHOS-RXN)
   no enzyme is linked to this step in the database
4. D-erythro-7,8-dihydroneopterin => glycolaldehyde + 6-(hydroxymethyl)-7,8-dihydropterin (EC 4.1.2.25; H2NEOPTERINALDOL-RXN)
   enzyme: dihydroneopterin aldolase, encoded by FvH4_6g20690
5. 6-(hydroxymethyl)-7,8-dihydropterin + ATP => H+ + (7,8-dihydropterin-6-yl)methyl diphosphate + AMP (EC 2.7.6.3; H2PTERIDINEPYROPHOSPHOKIN-RXN)
   enzyme: 2-amino-4-hydroxy-6-hydroxymethyldihydropteridine diphosphokinase, encoded by FvH4_4g10620
6. chorismate + L-glutamine => 4-amino-4-deoxychorismate + L-glutamate (EC 2.6.1.85; PABASYN-RXN)
   enzyme: 4-amino-4-deoxychorismate synthase, encoded by FvH4_7g19560, FvH4_7g19690
7. 4-amino-4-deoxychorismate => H+ + 4-aminobenzoate + pyruvate (EC 4.1.3.38; ADCLY-RXN)
   enzyme: aminodeoxychorismate lyase, encoded by FvH4_2g35980, FvH4_7g20280, FvH4_3g19330
8. (7,8-dihydropterin-6-yl)methyl diphosphate + 4-aminobenzoate => 7,8-dihydropteroate + diphosphate (EC 2.5.1.15; H2PTEROATESYNTH-RXN)
   enzyme: dihydropteroate synthase, encoded by FvH4_4g10620
   follows step 5
9. L-glutamate + 7,8-dihydropteroate + ATP => H+ + 7,8-dihydrofolate monoglutamate + phosphate + ADP (EC 6.3.2.12; DIHYDROFOLATESYNTH-RXN)
   enzyme: dihydrofolate synthetase, encoded by FvH4_7g31010
10. a 7,8-dihydrofolate + NADPH + H+ => a tetrahydrofolate + NADP+ (EC 1.5.1.3; DIHYDROFOLATEREDUCT-RXN)
   enzyme: dihydrofolate reductase, encoded by FvH4_5g35950, FvH4_1g29570, FvH4_2g09370
11. a tetrahydrofolate + L-glutamate + ATP => a tetrahydrofolate + ADP + phosphate (EC 6.3.2.17; FOLYLPOLYGLUTAMATESYNTH-RXN)
   enzyme: folylpoly-alpha-glutamate synthetase, encoded by FvH4_7g23490, FvH4_6g24860
12. 5,6,7,8-tetrahydrofolate + L-glutamate + ATP => 2 H+ + THF-L-glutamate + ADP + phosphate (EC 6.3.2.17; RXN-6102)
   no enzyme is linked to this step in the database
   follows step 10
13. UDP-α-D-glucose + 4-aminobenzoate => p-aminobenzoate-β-D-glucopyranosyl ester + UDP (RXN-6142)
   no enzyme is linked to this step in the database
   follows step 7
14. a 5,10-methenyltetrahydrofolate + H2O <=> an N10-formyltetrahydrofolate + H+ (EC 3.5.4.9; METHENYLTHFCYCLOHYDRO-RXN)
   enzyme: methenyltetrahydrofolate cyclohydrolase, encoded by FvH4_2g25270, FvH4_7g13650, FvH4_1g00020, FvH4_6g09070
15. an N10-formyltetrahydrofolate + ADP + phosphate <=> a tetrahydrofolate + ATP + formate (EC 6.3.4.3; FORMATETHFLIG-RXN)
   enzyme: formate:tetrahydropteroylpolyglutamate ligase, encoded by FvH4_3g44470

Genes (19): FvH4_2g18370, FvH4_6g20690, FvH4_4g10620, FvH4_7g19560, FvH4_7g19690, FvH4_2g35980, FvH4_7g20280, FvH4_3g19330, FvH4_7g31010, FvH4_5g35950, FvH4_1g29570, FvH4_2g09370, FvH4_7g23490, FvH4_6g24860, FvH4_2g25270, FvH4_7g13650, FvH4_1g00020, FvH4_6g09070, FvH4_3g44470

Identifier: PWY-3742
Pathway class: Folate Biosynthesis
Evidence in the reference record: computational

Summary (from the reference record of this pathway):
General information: Tetrahydrofolate (vitamin B9) and its derivatives, commonly termed folates, are vital cofactors for enzymes mediating one-carbon-transfer reactions [PMID 9190084] [PMID 10785666]. Folates are involved in a wide range of key metabolic functions including the biosynthesis of methionine, purines, thymidylate and panthotenate. In plants folates are also involved in photorespiration, amino acid metabolism and chloroplastic protein biosynthesis [PMID 11960743] [PMID 12644692]. The fluxes through C1 pathways mediated by folates are especially high for methylated compounds such as the secondary metabolites lignin, alkaloids and betaines and for primary metabolites such as choline, pectine and chlorophyll [PMID 11337394]. Although the biosynthetic steps in microbial folate biosynthesis essentially mirror the plant variant several differences are noteworthy. In contrast to the bacteria pathway (superpathway of tetrahydrofolate biosynthesis and salvage) which predominantly takes place in the cytosol, the plant variant of tetrahydrofolate biosynthesis is split between three subcellular compartments [PMID 11960743]. Several plant enzymes involved in the tetrahydrofolate biosynthesis differ from their microbial counterparts with regard to functionality, regulation and composition [PMID 9190084] [PMID 14745019] [PMID 15500462]. Plants prefer the polyglutamylated forms of folates (compare folate polyglutamylation, folate polyglutamylation II) since the turnover rate of those compounds is markedly increased [PMID 9190084] and meets the high demands for folates as observed in plants [PMID 11960743]. In addition the conjugated forms of folate facilitate the retention of the vitamin within the cell and its subcellular compartments [PMID 1916088]. Bacteria, fungi, and plants synthesize folates de novo, but humans are unable to synthesize folate and need a dietary supply. Lack of folate is the most serious vitamin deficiency decease for humans and results in reduced DNA synthesis and cell division rate. Folates are, to a varying degree, all unstable, due to the oxidative cleavage into pteridine and pPABA glutamate moieties which is additionally promoted by light. The high demand for folate in fundamental metabolic processes and their chemical susceptibility to oxygen and light may be part of the difficulties to prevent folate deficiency even in highly developed countries and has aroused intensive research to genetically engineer the folate biosynthetic pathway. Special information: Folates are tripartite molecules and are made up of pterin, p-aminobenzoate (pABA) and glutamate moieties. In plants the pterin moiety is formed from GTP in the cytosol, which couples to pABA (synthesized in plastids) in mitochondria followed by subsequent glutamylation and reduction steps which may take place in cytosol, mitochondria and plastids [PMID 11960743] [PMID 11752472]. The one-carbon units are either attached to the N-5 of the pterin moiety, to the N-10 of the pAPA moiety or are brigded in between those two (e.g. 5,10-methenyl or methylene-THF). Increased efforts in research to unravel the plant folate biosynthesis have recently resulted in the cloning of the missing plant enzymes - aminodeoxychorismate synthase (ADCS) [PMID 14745019], aminodeoxychorismate lyase (ADC lyase) [PMID 15500462] and dihydroneopterin aldolase (DHN aldolase) [PMID 15107504] [PMID 15165863]completing the enzymatic steps in folate biosynthesis. In the pABA branch a reaction unique to plants has been identified, which reversibly converts pABA to its glucose ester by a cytosolic glucosyltransferase. It has been shown that most of the pAPA in plants exists as glucose ester. Although the physiological function of this reaction remains to be elucidated the glucose ester was proposed to be involved in storage and transportation processes of pAPA [PMID 12668665]. The complete set of folate enzymes is only present in mitochondria. However, the recent discovery that folylpolyglutamate synthases are present in cytosol, mitochondria and plastids with each of them encoded by a different gene in Arabidopsis thaliana [PMID 11752472] points to the fact that at least parts of the pathway can be carried out independently in those compartments. Interestingly, the enzyme hydrolyzing the polyglutamylated folates (γ-glutamyl hydrolase) has been found to be an extracellular enzyme in plants [PMID 8912628]. Consequently, the transport and exact conversion of folates and their derivatives within the different cell compartments and their regulation pattern remains to be clarified before successfully attempting the endeavor to genetically engineer this pathway.
